MapMan bin: Redox homeostasis > thiol-based redox regulation > thioredoxin activities > Y-type thioredoxin
Species: Zea mays
Database: MapMan bin assignment (PLAZA 5.0)
Identifier: 10.4.3.6
Parent bin: Redox homeostasis > thiol-based redox regulation > thioredoxin activities

Genes assigned to this bin (1):
- LOC100382686 (putative thioredoxin superfamily protein)
